Peroxisome - Salipiger profundus
KEGG pathway tpro04146
Organism: Salipiger profundus (Prokaryotes > Bacteria > Alphaproteobacteria > Salipiger)
The steps and any description are KEGG's general ones. This genome's genes are matched to them by orthology.
Class: Cellular Processes > Transport and catabolism

## Genes
  Ga0080559_TMP4194: alpha-methylacyl-CoA racemase [K01796; EC 5.1.99.4]
  Ga0080559_TMP1203: long-chain acyl-CoA synthetase [K01897; EC 6.2.1.3]
  Ga0080559_TMP2997: NAD+ diphosphatase [K03426; EC 3.6.1.22]
  Ga0080559_TMP2911: malonyl-CoA decarboxylase [K01578; EC 4.1.1.9]
  Ga0080559_TMP3051: alanine-glyoxylate transaminase / serine-glyoxylate transaminase / serine-pyruvate transaminase [K00830; EC 2.6.1.44, 2.6.1.45, 2.6.1.51]
  Ga0080559_TMP1750: isocitrate dehydrogenase [K00031; EC 1.1.1.42]
  Ga0080559_TMP3544: isocitrate dehydrogenase (NADP) [K00031; EC 1.1.1.42]
  Ga0080559_TMP4145: hydroxymethylglutaryl-CoA lyase [K01640; EC 4.1.3.4]
  Ga0080559_TMP4792: hydroxymethylglutaryl-CoA lyase [K01640; EC 4.1.3.4]
  Ga0080559_TMP2690: catalase [K03781; EC 1.11.1.6]
  Ga0080559_TMP4646: catalase [K03781; EC 1.11.1.6]
  Ga0080559_TMP2451: superoxide dismutase, Cu-Zn family [K04565; EC 1.15.1.1]
  Ga0080559_TMP1573: superoxide dismutase, Fe-Mn family [K04564; EC 1.15.1.1]
  Ga0080559_TMP3156: superoxide dismutase, Fe-Mn family [K04564; EC 1.15.1.1]
  Ga0080559_TMP5083: superoxide dismutase, Fe-Mn family [K04564; EC 1.15.1.1]
